2-deoxy-D-ribose 1-phosphate degradation in Peptoniphilus faecalis

Class: Carbohydrate degradation. Proteins placed by automatic annotation (unreviewed entries).

Sub-pathway: D-glyceraldehyde 3-phosphate and acetaldehyde from 2-deoxy-alpha-D-ribose 1-phosphate
Step 2 of 2: deoxyribose-phosphate aldolase (EC 4.1.2.4). Genes: deoC (BIV18_01615, A0A1U7LY64)
  2-deoxy-D-ribose 5-phosphate = D-glyceraldehyde 3-phosphate + acetaldehyde [RHEA:12821]
